EMBL GEMs Geosporobacter ferrireducens IRF9: Anaplerotic Reactions
Organism: Geosporobacter ferrireducens IRF9
4 reactions and 4 genes.
The model file names no subsystems; reactions are grouped by the subsystem or pathway that their identifiers have in BiGG, VMH, KEGG or MetaCyc, so a group may be only a fragment of its pathway.

reaction | equation | compartment | EC | gene rule | PMID
Malic enzyme (NAD) | L-Malate + NAD+ => CO2 + NADH + Pyruvate | cytosol | 1.1.1.39 | WP_069980885.1 | -
Malic enzyme (NADP) | L-Malate + NADP+ => CO2 + NADPH + Pyruvate | cytosol | 1.1.1.40 | WP_069980885.1 | -
Inorganic diphosphatase | H2O + Diphosphate => H+ + 2 Phosphate | cytosol | 3.6.1.1 | WP_069973668.1 or WP_069978448.1 or WP_069978469.1 | -
Inorganic triphosphatase | H2O + Inorganic triphosphate => H+ + Phosphate + Diphosphate | cytosol | 3.6.1.25 | WP_069973668.1 or WP_069978448.1 | -